Organism: Triticum aestivum
Source: MapMan bin assignment (PLAZA 5.0)

Genes assigned to this bin (4):
- LOC123043415 (uncharacterized LOC123043415)
- LOC123051291 (uncharacterized LOC123051291)
- LOC123184502 (uncharacterized LOC123184502)
- TraesCS7B03G0636200

MapMan bin: Protein biosynthesis > organelle machinery > mitochondrial ribosome > large ribosomal subunit proteome > component mtRPL30
Identifier: 17.7.1.1.27
Parent bin: Protein biosynthesis > organelle machinery > mitochondrial ribosome > large ribosomal subunit proteome
